Path2Models BMID000000140759: Biotin metabolism
Organism: Drosophila virilis
5 reactions and 3 genes.
The model assigns no subsystems; reactions are grouped by the KEGG pathway of their KEGG reaction, so a group may be only a fragment of its pathway. Arrows are two-way because the pipeline did not curate directions.

1. Biotinyl-5'-AMP:apo-[carboxylase] ligase (AMP-forming), EC 6.3.4.10, 6.3.4.11, 6.3.4.15, 6.3.4.9
   H(+) + AMP + Holo-[carboxylase] ⇌ biotinyl-5'-AMP + Apo-[carboxylase]  (intracellular)
   Genes: Hcs

2. biotin:CoA ligase (AMP-forming), EC 6.2.1.11, 6.3.4.10, 6.3.4.11, 6.3.4.15, 6.3.4.9
   H(+) + ATP + biotin ⇌ diphosphate(3-) + biotinyl-5'-AMP  (intracellular)
   Genes: Hcs

3. glutaryl-[acp]-methyl-ester:malonyl-[acyl-carrier protein] C-acyltransferase (decarboxylating), EC 2.3.1.179, 2.3.1.41
   CO(2) + holo-[acyl-carrier protein] + 3-Ketopimeloyl-[acp] methyl ester ⇌ carboxyacetyl-[acyl-carrier protein] + Glutaryl-[acp] methyl ester  (intracellular)
   Genes: LOC6632543

4. malonyl-[acyl-carrier protein]-methyl-ester:malonyl-[acyl-carrier protein] C-acyltransferase, EC 2.3.1.179, 2.3.1.41
   CO(2) + holo-[acyl-carrier protein] + 3-Ketoglutaryl-[acp] methyl ester ⇌ carboxyacetyl-[acyl-carrier protein] + Malonyl-[acp] methyl ester  (intracellular)
   Genes: LOC6632543

5. N6-D-Biotinyl-L-lysine amidohydrolase, EC 3.5.1.12
   H2O + Biocytin ⇌ biotin + L-lysinium(1+)  (intracellular)
   Genes: LOC6633657